One subsystem of EMBL GEMs Methylocystis rosea SV97, a genome-scale metabolic model of Methylocystis rosea SV97: 8 reactions and 4 genes.
The model file names no subsystems; reactions are grouped by the subsystem or pathway that their identifiers have in BiGG, VMH, KEGG or MetaCyc, so a group may be only a fragment of its pathway.

1. 4 Hydroxyphenylpyruvateoxygen oxidoreductase, EC 1.13.11.27
   3-(4-Hydroxyphenyl)pyruvate + O2 => CO2 + Homogentisate  (cytosol)
   Genes: WP_018409187.1

2. Homogentisateoxygen 1 2 oxidoreductase  decyclizing, EC 1.13.11.5
   O2 + Homogentisate => H+ + 4 Maleylacetoacetate  (cytosol)
   Genes: WP_018409186.1

3. Maleylacetoacetate isomerase, EC 5.2.1.2
   4 Maleylacetoacetate => 4 Fumarylacetoacetate  (cytosol)
   Genes: WP_018409188.1

4. Fumarylacetoacetase, EC 3.7.1.2
   H2O + 4 Fumarylacetoacetate => Acetoacetate + Fumarate + H+  (cytosol)

5. 4 carboxy 2 hydroxymuconate 6 semialdehyde dehydrogenase, EC 1.2.1.60
   H2O + Nicotinamide adenine dinucleotide + 2-Hydroxy-5-carboxymethylmuconate-Semialdehyde => 2 H+ + Nicotinamide adenine dinucleotide - reduced + 5-Carboxymethyl-2-hydroxymuconate  (cytosol)

6. 5 carboxymethyl 2 hydroxymuconate delta isomerase, EC 5.3.3.10
   5-Carboxymethyl-2-hydroxymuconate => 5-Carboxy-2-oxohept-3-enedioate  (cytosol)

7. 2-hydroxyhepta-2,4-diene-1,7-dioate isomerase
   2-Hydroxyhepta-2-4-dienedioate <=> 2-Oxohept-3-ene-1,7-dioate  (cytosol)
   Genes: WP_018406257.1

8. 2-oxo-hept-3-ene-1,7-dioate hydratase, EC 4.2.1.-
   H2O + 2-Oxohept-3-ene-1,7-dioate => 2,4-Dihydroxyhept-2-enedioate  (cytosol)

Genes: WP_018409187.1, WP_018409186.1, WP_018406257.1, WP_018409188.1

Subsystem: Tyrosine metabolism